Organism: Haladaptatus litoreus. Proteins placed by automatic annotation (unreviewed entries).

Sub-pathway: L-tryptophan from chorismate
Step 1 of 5: anthranilate synthase (EC 4.1.3.27). Genes: SAMN05421858_0762 (A0A1N6WK93), trpE (SAMN05421858_2175, A0A1N6ZUI0)
  chorismate + L-glutamine = anthranilate + pyruvate + L-glutamate + H(+) [RHEA:21732]
Step 2 of 5: anthranilate phosphoribosyltransferase (EC 2.4.2.18). Genes: trpD (SAMN05421858_2177, A0A1N6ZUQ5)
  N-(5-phospho-beta-D-ribosyl)anthranilate + diphosphate = 5-phospho-alpha-D-ribose 1-diphosphate + anthranilate [RHEA:11768]
Step 3 of 5: phosphoribosylanthranilate isomerase (EC 5.3.1.24). Genes: trpF (SAMN05421858_2176, A0A1N6ZUN4)
  N-(5-phospho-beta-D-ribosyl)anthranilate = 1-(2-carboxyphenylamino)-1-deoxy-D-ribulose 5-phosphate [RHEA:21540]
Step 4 of 5: indole-3-glycerol-phosphate synthase (EC 4.1.1.48). Genes: trpC (SAMN05421858_0375, A0A1N6VJ37)
  1-(2-carboxyphenylamino)-1-deoxy-D-ribulose 5-phosphate + H(+) = (1S,2R)-1-C-(indol-3-yl)glycerol 3-phosphate + CO2 + H2O [RHEA:23476]
Step 5 of 5: tryptophan synthase (EC 4.2.1.20). Genes: trpB (SAMN05421858_0086, A0A1N6UT36), trpA (SAMN05421858_0373, A0A1N6VIN4), trpB (SAMN05421858_0374, A0A1N6VIR5)
  (1S,2R)-1-C-(indol-3-yl)glycerol 3-phosphate + L-serine = D-glyceraldehyde 3-phosphate + L-tryptophan + H2O [RHEA:10532]

Not placed at a step:
Member: isochorismate synthase (EC 5.4.4.2). Genes: SAMN05421858_1011 (A0A1N6X6Y0)
  chorismate = isochorismate [RHEA:18985]

Pathway: L-tryptophan biosynthesis (amino-acid biosynthesis) in Haladaptatus litoreus.
